Ligand: lamb2
Organism: Xenopus tropicalis

Receptors in cell-cell communication lists:
dag1: listed by ConnectomeDB2025; inferred from the human pair; PMID 16709410, 7925941
itga6: listed by ConnectomeDB2025; inferred from the human pair; PMID 16413178, 7721947
itga7: listed by ConnectomeDB2025; inferred from the human pair; PMID 16413178
itgb1: listed by ConnectomeDB2025; inferred from the human pair; PMID 16413178
itgb4: listed by ConnectomeDB2025; inferred from the human pair; PMID 16413178, 7721947
rpsa (Small ribosomal subunit protein uS2): listed by ConnectomeDB2025; inferred from the human pair; PMID 2970671